Transport, periplasmatic in Agrobacterium tumefaciens F2 (part 1 of 2)
Subsystem of AGORA2 Agrobacterium tumefaciens F2, a genome-scale metabolic model of Agrobacterium tumefaciens F2, version 2.01. It holds 339 reactions.

1. (S)-propane-1,2-diol diffusion extracellular to periplasm
   (S)-propane-1,2-diol [extracellular space] ⇌ (S)-propane-1,2-diol [periplasm]

2. S-Propane-1,2-diol facilitated transport, periplasmatic
   (S)-propane-1,2-diol [periplasm] ⇌ (S)-propane-1,2-diol [cytosol]

3. 2-Hydroxyphenylacetate diffusion extracellular to periplasm
   2-Hydroxyphenylacetate [extracellular space] ⇌ 2-Hydroxyphenylacetate [periplasm]

4. 2-Hydroxyphenylacetate transport in via proton symport reversible, periplasmatic
   2-Hydroxyphenylacetate [periplasm] + H+ [periplasm] ⇌ 2-Hydroxyphenylacetate [cytosol] + H+ [cytosol]

5. 3-methyl-2-oxopentanoate diffusion extracellular to periplasm
   3-methyl-2-oxopentanoate [extracellular space] ⇌ 3-methyl-2-oxopentanoate [periplasm]

6. 3-Methyl-2-oxopentanoate transport via proton symport reversible, periplasmatic
   3-methyl-2-oxopentanoate [periplasm] + H+ [periplasm] ⇌ 3-methyl-2-oxopentanoate [cytosol] + H+ [cytosol]

7. 4-Aminobutanoate diffusion extracellular to periplasm
   4-Aminobutanoate [extracellular space] ⇌ 4-Aminobutanoate [periplasm]

8. Transport of 4-Aminobutyrate  via Proton Symport, Reversible, periplasmatic
   4-Aminobutanoate [periplasm] + H+ [periplasm] ⇌ 4-Aminobutanoate [cytosol] + H+ [cytosol]

9. 4-Aminobenzoate diffusion extracellular to periplasm
   4-Aminobenzoate [extracellular space] ⇌ 4-Aminobenzoate [periplasm]

10. 4-aminobenzoic acid transport via proton symport, periplasmatic
   4-Aminobenzoate [periplasm] + H+ [periplasm] → 4-Aminobenzoate [cytosol] + H+ [cytosol]

11. 5-Fluorouracil diffusion extracellular to periplasm
   5-Fluorouracil [extracellular space] ⇌ 5-Fluorouracil [periplasm]

12. 5-Fluorouracil transport via Faciliated Diffusion, periplasmatic
   5-Fluorouracil [periplasm] ⇌ 5-Fluorouracil [cytosol]

13. 7-Aminoclonazepam diffusion extracellular to periplasm
   7-Aminoclonazepam [extracellular space] ⇌ 7-Aminoclonazepam [periplasm]

14. 7-Aminoclonazepam transport, reversible, hypothetical reaction, periplasmatic
   7-Aminoclonazepam [periplasm] ⇌ 7-Aminoclonazepam [cytosol]

15. acetaldehyde diffusion extracellular to periplasm
   Acetaldehyde [extracellular space] ⇌ Acetaldehyde [periplasm]

16. Acetaldehyde Reversible Transport, periplasmatic
   Acetaldehyde [periplasm] ⇌ Acetaldehyde [cytosol]

17. N-acetyl-D-glucosamine diffusion extracellular to periplasm
   N-acetyl-D-glucosamine [extracellular space] ⇌ N-acetyl-D-glucosamine [periplasm]

18. acgam[c] transport via proton symport, periplasmatic
   N-acetyl-D-glucosamine [periplasm] + H+ [periplasm] ⇌ N-acetyl-D-glucosamine [cytosol] + H+ [cytosol]

19. acetate diffusion extracellular to periplasm
   Acetate [extracellular space] ⇌ Acetate [periplasm]

20. acetate transporter, periplasmatic
   Acetate [periplasm] ⇌ Acetate [cytosol]

21. Adenine diffusion extracellular to periplasm
   Adenine [extracellular space] ⇌ Adenine [periplasm]

22. adenine transport in via proton symport, periplasmatic
   Adenine [periplasm] + H+ [periplasm] → Adenine [cytosol] + H+ [cytosol]

23. Adenosine diffusion extracellular to periplasm
   Adenosine [extracellular space] ⇌ Adenosine [periplasm]

24. adenosine transport in via proton symport, periplasmatic
   Adenosine [periplasm] + H+ [periplasm] → Adenosine [cytosol] + H+ [cytosol]

25. Adenosylcobalamin diffusion extracellular to periplasm
   Adenosylcobalamin [extracellular space] ⇌ Adenosylcobalamin [periplasm]

26. Adenosylcobalamin transport via ABC system, periplasmatic
   Adenosylcobalamin [periplasm] + ATP [cytosol] + H2O [cytosol] → Adenosylcobalamin [cytosol] + ADP [cytosol] + H+ [cytosol] + phosphate [cytosol]

27. L-alanyl-L-aspartate diffusion extracellular to periplasm
   L-alanyl-L-aspartate [extracellular space] ⇌ L-alanyl-L-aspartate [periplasm]

28. L-alanyl-L-aspartate transport via ABC system, periplasmatic
   L-alanyl-L-aspartate [periplasm] + ATP [cytosol] + H2O [cytosol] → ADP [cytosol] + L-alanyl-L-aspartate [cytosol] + H+ [cytosol] + phosphate [cytosol]

29. L-alanyl-L-glutamine diffusion extracellular to periplasm
   L-alanyl-L-glutamine [extracellular space] ⇌ L-alanyl-L-glutamine [periplasm]

30. L-alanyl-L-glutamine transport via ABC system, periplasmatic
   L-alanyl-L-glutamine [periplasm] + ATP [cytosol] + H2O [cytosol] → ADP [cytosol] + L-alanyl-L-glutamine [cytosol] + H+ [cytosol] + phosphate [cytosol]

31. L-alanyl-L-glutamate diffusion extracellular to periplasm
   L-alanyl-L-glutamate [extracellular space] ⇌ L-alanyl-L-glutamate [periplasm]

32. L-alanyl-L-glutamate transport via ABC system, periplasmatic
   L-alanyl-L-glutamate [periplasm] + ATP [cytosol] + H2O [cytosol] → ADP [cytosol] + L-alanyl-L-glutamate [cytosol] + H+ [cytosol] + phosphate [cytosol]

33. L-alanylglycine diffusion extracellular to periplasm
   L-alanylglycine [extracellular space] ⇌ L-alanylglycine [periplasm]

34. L-alanylglycine transport via ABC system, periplasmatic
   L-alanylglycine [periplasm] + ATP [cytosol] + H2O [cytosol] → ADP [cytosol] + L-alanylglycine [cytosol] + H+ [cytosol] + phosphate [cytosol]

35. L-alanyl-L-histidine diffusion extracellular to periplasm
   L-alanyl-L-histidine [extracellular space] ⇌ L-alanyl-L-histidine [periplasm]

36. L-alanyl-L-histidine transport via ABC system, periplasmatic
   L-alanyl-L-histidine [periplasm] + ATP [cytosol] + H2O [cytosol] → ADP [cytosol] + L-alanyl-L-histidine [cytosol] + H+ [cytosol] + phosphate [cytosol]

37. L-alanyl-L-leucine diffusion extracellular to periplasm
   L-alanyl-L-leucine [extracellular space] ⇌ L-alanyl-L-leucine [periplasm]

38. L-alanyl-L-leucine transport via ABC system, periplasmatic
   L-alanyl-L-leucine [periplasm] + ATP [cytosol] + H2O [cytosol] → ADP [cytosol] + L-alanyl-L-leucine [cytosol] + H+ [cytosol] + phosphate [cytosol]

39. L-alanyl-L-threonine diffusion extracellular to periplasm
   L-alanyl-L-threonine [extracellular space] ⇌ L-alanyl-L-threonine [periplasm]

40. L-alanyl-L-threonine transport via ABC system, periplasmatic
   L-alanyl-L-threonine [periplasm] + ATP [cytosol] + H2O [cytosol] → ADP [cytosol] + L-alanyl-L-threonine [cytosol] + H+ [cytosol] + phosphate [cytosol]

41. L-alanine diffusion extracellular to periplasm
   L-alanine [extracellular space] ⇌ L-alanine [periplasm]

42. L-Alanine Reversible Transport via Proton Symport, periplasmatic
   L-alanine [periplasm] + H+ [periplasm] ⇌ L-alanine [cytosol] + H+ [cytosol]

43. 7-Amino Nitrozepam diffusion extracellular to periplasm
   7-Amino Nitrozepam [extracellular space] ⇌ 7-Amino Nitrozepam [periplasm]

44. 7-Amino Nitrozepam transport, reversible, hypothetical reaction, periplasmatic
   7-Amino Nitrozepam [periplasm] ⇌ 7-Amino Nitrozepam [cytosol]

45. D-Arabinose diffusion extracellular to periplasm
   D-Arabinose [extracellular space] ⇌ D-Arabinose [periplasm]

46. L-arabinose transport via ABC system, periplasmatic
   D-Arabinose [periplasm] + ATP [cytosol] + H2O [cytosol] → ADP [cytosol] + D-Arabinose [cytosol] + H+ [cytosol] + phosphate [cytosol]

47. L-arabinose diffusion extracellular to periplasm
   L-arabinose [extracellular space] ⇌ L-arabinose [periplasm]

48. L-arabinose transport via ABC system, periplasmatic, EC 3.6.3.17
   L-arabinose [periplasm] + ATP [cytosol] + H2O [cytosol] → ADP [cytosol] + L-arabinose [cytosol] + H+ [cytosol] + phosphate [cytosol]

49. L-arginine diffusion extracellular to periplasm
   L-arginine [extracellular space] ⇌ L-arginine [periplasm]

50. L-arganine reversible transport via proton symport, periplasmatic
   L-arginine [periplasm] + H+ [periplasm] ⇌ L-arginine [cytosol] + H+ [cytosol]

51. L-asparagine diffusion extracellular to periplasm
   L-asparagine [extracellular space] ⇌ L-asparagine [periplasm]

52. L-asparagine reversible transport via proton symport, periplasmatic
   L-asparagine [periplasm] + H+ [periplasm] ⇌ L-asparagine [cytosol] + H+ [cytosol]

53. L-aspartate diffusion extracellular to periplasm
   L-aspartate [extracellular space] ⇌ L-aspartate [periplasm]

54. L-aspartate transport via ABC system, periplasmatic, EC 3.6.3.21
   L-aspartate [periplasm] + ATP [cytosol] + H2O [cytosol] → ADP [cytosol] + L-aspartate [cytosol] + H+ [cytosol] + phosphate [cytosol]

55. L-aspartate reversible transport via proton symport, periplasmatic
   L-aspartate [periplasm] + H+ [periplasm] ⇌ L-aspartate [cytosol] + H+ [cytosol]

56. Biotin diffusion extracellular to periplasm
   Biotin [extracellular space] ⇌ Biotin [periplasm]

57. Biotin transport via ABC system, periplasmatic
   ATP [cytosol] + Biotin [periplasm] + H2O [cytosol] → ADP [cytosol] + Biotin [cytosol] + H+ [cytosol] + phosphate [cytosol]

58. butanesulfonate diffusion extracellular to periplasm
   butanesulfonate [extracellular space] ⇌ butanesulfonate [periplasm]

59. butanesulfonate transport via ABC system, periplasmatic
   ATP [cytosol] + butanesulfonate [periplasm] + H2O [cytosol] → ADP [cytosol] + butanesulfonate [cytosol] + H+ [cytosol] + phosphate [cytosol]

60. chenodeoxycholate diffusion extracellular to periplasm
   chenodeoxycholate [extracellular space] ⇌ chenodeoxycholate [periplasm]

61. calcium(2+) diffusion extracellular to periplasm, EC 3.6.3.8
   calcium(2+) [extracellular space] ⇌ calcium(2+) [periplasm]

62. Calcium transport via proton antiport, irreversible, periplasmatic
   calcium(2+) [periplasm] + H+ [cytosol] → calcium(2+) [cytosol] + H+ [periplasm]

63. cadmium transport out via ABC system, periplasmatic
   ATP [cytosol] + Cadmium [cytosol] + H2O [cytosol] → ADP [cytosol] + Cadmium [periplasm] + H+ [cytosol] + phosphate [cytosol]

64. cadmium transport out via antiport, reversible, periplasmatic
   Cadmium [cytosol] + H+ [periplasm] + potassium [periplasm] ⇌ Cadmium [periplasm] + H+ [cytosol] + potassium [cytosol]

65. Cadmium diffusion extracellular to periplasm
   Cadmium [extracellular space] ⇌ Cadmium [periplasm]

66. potassium transport via uniport reversible (facilitated diffusion), periplasmatic
   potassium [periplasm] ⇌ potassium [cytosol]

67. potassium proton antiporter irreversible, periplasmatic
   H+ [periplasm] + potassium [cytosol] → H+ [cytosol] + potassium [periplasm]

68. potassium diffusion extracellular to periplasm
   potassium [extracellular space] ⇌ potassium [periplasm]

69. ZN2t4, periplasmatic
   H+ [periplasm] + potassium [periplasm] + Zinc [cytosol] ⇌ H+ [cytosol] + potassium [cytosol] + Zinc [periplasm]

70. Zinc diffusion extracellular to periplasm
   Zinc [extracellular space] ⇌ Zinc [periplasm]

71. zinc transport via ABC system, periplasmatic, EC 3.6.3.5
   ATP [cytosol] + H2O [cytosol] + Zinc [periplasm] → ADP [cytosol] + H+ [cytosol] + phosphate [cytosol] + Zinc [cytosol]

72. cellobiose diffusion extracellular to periplasm
   cellobiose [extracellular space] ⇌ cellobiose [periplasm]

73. Cellobiose transport via ATP transporter, periplasmatic
   ATP [cytosol] + cellobiose [periplasm] + H2O [cytosol] → ADP [cytosol] + cellobiose [cytosol] + H+ [cytosol] + phosphate [cytosol]

74. L-cysteinylglycine diffusion extracellular to periplasm
   L-cysteinylglycine [extracellular space] ⇌ L-cysteinylglycine [periplasm]

75. L-cysteinylglycine transport via ABC system, periplasmatic
   ATP [cytosol] + L-cysteinylglycine [periplasm] + H2O [cytosol] → ADP [cytosol] + L-cysteinylglycine [cytosol] + H+ [cytosol] + phosphate [cytosol]

76. Chloramphenicol diffusion extracellular to periplasm
   Chloramphenicol [extracellular space] ⇌ Chloramphenicol [periplasm]

77. Chloramphenicol transport, reversible, hypothetical reaction, periplasmatic
   Chloramphenicol [periplasm] ⇌ Chloramphenicol [cytosol]

78. Cholate diffusion extracellular to periplasm
   Cholate [extracellular space] ⇌ Cholate [periplasm]

79. Cholesterol uptake (extracellular), periplasmatic
   cholesterol [periplasm] → cholesterol [cytosol]

80. Citrate diffusion extracellular to periplasm
   Citrate [extracellular space] ⇌ Citrate [periplasm]

81. iron (III) dicitrate transport via ABC system, periplasmatic
   ATP [cytosol] + 2 Citrate [periplasm] + Fe3+ [periplasm] + H2O [cytosol] → ADP [cytosol] + 2 Citrate [cytosol] + Fe3+ [cytosol] + H+ [cytosol] + phosphate [cytosol]

82. Chloride diffusion extracellular to periplasm
   Chloride [extracellular space] ⇌ Chloride [periplasm]

83. Major Facilitator(MFS) TCDB:2.A.1.14.6, periplasmatic
   Chloride [periplasm] ⇌ Chloride [cytosol]

84. carbon dioxide diffusion extracellular to periplasm
   CO2 [extracellular space] ⇌ CO2 [periplasm]

85. CO2 Transporter via Diffusion, periplasmatic
   CO2 [periplasm] ⇌ CO2 [cytosol]

86. Co2+ diffusion extracellular to periplasm
   Co2+ [extracellular space] ⇌ Co2+ [periplasm]

87. cobalt transport in/out via permease (no H+), periplasmatic
   Co2+ [cytosol] ⇌ Co2+ [periplasm]

88. Cu2+ diffusion extracellular to periplasm
   Cu2+ [extracellular space] ⇌ Cu2+ [periplasm]

89. Copper transport via ABC system, periplasmatic
   ATP [cytosol] + Cu2+ [periplasm] + H2O [cytosol] → ADP [cytosol] + Cu2+ [cytosol] + H+ [cytosol] + phosphate [cytosol]

90. Copper export via ATPase, periplasmatic
   ATP [cytosol] + Cu2+ [cytosol] + H2O [cytosol] → ADP [cytosol] + Cu2+ [periplasm] + H+ [cytosol] + phosphate [cytosol]

91. L-cysteine diffusion extracellular to periplasm
   L-cysteine [extracellular space] ⇌ L-cysteine [periplasm]

92. L-cysteine reversible transport via proton symport, periplasmatic
   L-cysteine [periplasm] + H+ [periplasm] ⇌ L-cysteine [cytosol] + H+ [cytosol]

93. Clonazepam diffusion extracellular to periplasm
   Clonazepam [extracellular space] ⇌ Clonazepam [periplasm]

94. Clonazepam transport, reversible, hypothetical reaction, periplasmatic
   Clonazepam [periplasm] ⇌ Clonazepam [cytosol]

95. laurate diffusion extracellular to periplasm
   laurate [extracellular space] ⇌ laurate [periplasm]

96. Fatty acid (dodecanoate) transport via facilitated irreversible diffusion, periplasmatic
   laurate [periplasm] ⇌ laurate [cytosol]

97. Gemcitabine diffusion extracellular to periplasm
   Gemcitabine [extracellular space] ⇌ Gemcitabine [periplasm]

98. Gemcitabine (2,2-difluorodeoxycytidine) Purine nucleoside ABC transporter, periplasmatic
   ATP [cytosol] + Gemcitabine [periplasm] + H2O [cytosol] → ADP [cytosol] + Gemcitabine [cytosol] + H+ [cytosol] + phosphate [cytosol]

99. 2,2-Difluorodeoxyuridine export, periplasmatic
   2,2-Difluorodeoxyuridine [cytosol] → 2,2-Difluorodeoxyuridine [periplasm]

100. 2,2-Difluorodeoxyuridine diffusion extracellular to periplasm
   2,2-Difluorodeoxyuridine [extracellular space] ⇌ 2,2-Difluorodeoxyuridine [periplasm]

101. glycochenodeoxycholate diffusion extracellular to periplasm
   glycochenodeoxycholate [extracellular space] ⇌ glycochenodeoxycholate [periplasm]

102. 2-deoxy-D-ribose diffusion extracellular to periplasm
   2-deoxy-D-ribose [extracellular space] ⇌ 2-deoxy-D-ribose [periplasm]

103. Deoxyribose transport via ABC system, periplasmatic
   ATP [cytosol] + 2-deoxy-D-ribose [periplasm] + H2O [cytosol] → ADP [cytosol] + 2-deoxy-D-ribose [cytosol] + H+ [cytosol] + phosphate [cytosol]

104. ethanesulfonate diffusion extracellular to periplasm
   ethanesulfonate [extracellular space] ⇌ ethanesulfonate [periplasm]

105. ethanesulfonate transport via ABC system, periplasmatic
   ATP [cytosol] + ethanesulfonate [periplasm] + H2O [cytosol] → ADP [cytosol] + ethanesulfonate [cytosol] + H+ [cytosol] + phosphate [cytosol]

106. ethanol diffusion extracellular to periplasm
   Ethanol [extracellular space] ⇌ Ethanol [periplasm]

107. ethanol reversible transport via proton symport, periplasmatic
   Ethanol [periplasm] + H+ [periplasm] ⇌ Ethanol [cytosol] + H+ [cytosol]

108. 5-Fluorocytosine diffusion extracellular to periplasm
   5-Fluorocytosine [extracellular space] ⇌ 5-Fluorocytosine [periplasm]

109. 5-fluorocytosine transport via Faciliated Diffusion, periplasmatic
   5-Fluorocytosine [periplasm] ⇌ 5-Fluorocytosine [cytosol]

110. Fe3+ diffusion extracellular to periplasm
   Fe3+ [extracellular space] ⇌ Fe3+ [periplasm]

111. iron (III) transport via ABC system, periplasmatic, EC 3.6.3.30
   ATP [cytosol] + Fe3+ [periplasm] + H2O [cytosol] → ADP [cytosol] + Fe3+ [cytosol] + H+ [cytosol] + phosphate [cytosol]

112. Ferrichrome diffusion extracellular to periplasm
   Ferrichrome [extracellular space] ⇌ Ferrichrome [periplasm]

113. Ferrichrome transport via ABC module, periplasmatic, EC 3.6.3.34
   ATP [cytosol] + Ferrichrome [periplasm] + H2O [cytosol] → ADP [cytosol] + Ferrichrome [cytosol] + H+ [cytosol] + phosphate [cytosol]

114. Folate diffusion extracellular to periplasm
   Folate [extracellular space] ⇌ Folate [periplasm]

115. Folate transport via ECF transporter, periplasmatic
   ATP [cytosol] + Folate [periplasm] + H2O [cytosol] → ADP [cytosol] + Folate [cytosol] + H+ [cytosol] + phosphate [cytosol]

116. Formate diffusion extracellular to periplasm
   Formate [extracellular space] ⇌ Formate [periplasm]

117. formate transport via diffusion, periplasmatic
   Formate [periplasm] ⇌ Formate [cytosol]

118. D-Fructose diffusion extracellular to periplasm
   D-Fructose [extracellular space] ⇌ D-Fructose [periplasm]

119. D-fructose transport in via proton symport reversible, periplasmatic
   D-Fructose [periplasm] + H+ [periplasm] ⇌ D-Fructose [cytosol] + H+ [cytosol]

120. L-fucose diffusion extracellular to periplasm
   L-fucose [extracellular space] ⇌ L-fucose [periplasm]

121. L-fucose transport via proton symport (2 per proton), periplasmatic
   2 L-fucose [periplasm] + H+ [periplasm] ⇌ 2 L-fucose [cytosol] + H+ [cytosol]

122. Fumarate diffusion extracellular to periplasm
   Fumarate [extracellular space] ⇌ Fumarate [periplasm]

123. fumarate reversible transport via symport, periplasmatic
   Fumarate [periplasm] + H+ [periplasm] ⇌ Fumarate [cytosol] + H+ [cytosol]

124. D-Galactose diffusion extracellular to periplasm
   D-Galactose [extracellular space] ⇌ D-Galactose [periplasm]

125. D-galactose transport via ABC system, periplasmatic, EC 3.6.3.17
   ATP [cytosol] + D-Galactose [periplasm] + H2O [cytosol] → ADP [cytosol] + D-Galactose [cytosol] + H+ [cytosol] + phosphate [cytosol]

126. Galactose Transport (Uniport), periplasmatic
   D-Galactose [periplasm] ⇌ D-Galactose [cytosol]

127. glycolaldehyde diffusion extracellular to periplasm
   glycolaldehyde [extracellular space] ⇌ glycolaldehyde [periplasm]

128. Glycoaldehydye reversible transport, periplasmatic
   glycolaldehyde [periplasm] ⇌ glycolaldehyde [cytosol]

129. Glycocholate diffusion extracellular to periplasm
   glycocholate [extracellular space] ⇌ glycocholate [periplasm]

130. D-gluconate diffusion extracellular to periplasm
   D-gluconate [extracellular space] ⇌ D-gluconate [periplasm]

131. D-gluconate transport via proton symport, reversible, periplasmatic
   D-gluconate [periplasm] + H+ [periplasm] ⇌ D-gluconate [cytosol] + H+ [cytosol]

132. D-glucose diffusion extracellular to periplasm
   D-glucose [extracellular space] ⇌ D-glucose [periplasm]

133. D-glucose transport via ABC system, periplasmatic, EC 3.6.3.17
   ATP [cytosol] + D-glucose [periplasm] + H2O [cytosol] → ADP [cytosol] + D-glucose [cytosol] + H+ [cytosol] + phosphate [cytosol]

134. L-glutamine diffusion extracellular to periplasm
   L-glutamine [extracellular space] ⇌ L-glutamine [periplasm]

135. L-glutamine transport via ABC system, periplasmatic, EC 3.6.3.21
   ATP [cytosol] + L-glutamine [periplasm] + H2O [cytosol] → ADP [cytosol] + L-glutamine [cytosol] + H+ [cytosol] + phosphate [cytosol]

136. L-glutamate diffusion extracellular to periplasm
   L-glutamate [extracellular space] ⇌ L-glutamate [periplasm]

137. L-glutamate transport via ABC system, periplasmatic, EC 3.6.3.21
   ATP [cytosol] + L-glutamate [periplasm] + H2O [cytosol] → ADP [cytosol] + L-glutamate [cytosol] + H+ [cytosol] + phosphate [cytosol]

138. L-glutamate transport via proton symport, reversible, periplasmatic
   L-glutamate [periplasm] + H+ [periplasm] ⇌ L-glutamate [cytosol] + H+ [cytosol]

139. Major Facilitator (Mfs) Tcdb:2.A.18.6.3, periplasmatic
   L-glutamate [periplasm] + Sodium [periplasm] → L-glutamate [cytosol] + Sodium [cytosol]

140. Glycyl-L-asparagine diffusion extracellular to periplasm
   Glycyl-L-asparagine [extracellular space] ⇌ Glycyl-L-asparagine [periplasm]

141. Glycyl-L-asparagine transport via ABC system, periplasmatic
   ATP [cytosol] + Glycyl-L-asparagine [periplasm] + H2O [cytosol] → ADP [cytosol] + Glycyl-L-asparagine [cytosol] + H+ [cytosol] + phosphate [cytosol]

142. Glycyl-L-aspartate diffusion extracellular to periplasm
   Glycyl-L-aspartate [extracellular space] ⇌ Glycyl-L-aspartate [periplasm]

143. Glycyl-L-aspartate transport via ABC system, periplasmatic
   ATP [cytosol] + Glycyl-L-aspartate [periplasm] + H2O [cytosol] → ADP [cytosol] + Glycyl-L-aspartate [cytosol] + H+ [cytosol] + phosphate [cytosol]

144. glycine betaine diffusion extracellular to periplasm
   glycine betaine [extracellular space] ⇌ glycine betaine [periplasm]

145. Glycine betaine transport via ABC system, periplasmatic
   ATP [cytosol] + glycine betaine [periplasm] + H2O [cytosol] → ADP [cytosol] + glycine betaine [cytosol] + H+ [cytosol] + phosphate [cytosol]

146. Glycerol 3-phosphate diffusion extracellular to periplasm
   Glycerol 3-phosphate [extracellular space] ⇌ Glycerol 3-phosphate [periplasm]

147. sn-Glycerol 3-phosphate transport via ABC system, periplasmatic, EC 3.6.3.20
   ATP [cytosol] + Glycerol 3-phosphate [periplasm] + H2O [cytosol] → ADP [cytosol] + Glycerol 3-phosphate [cytosol] + H+ [cytosol] + phosphate [cytosol]

148. Gly-Cys diffusion extracellular to periplasm
   Gly-Cys [extracellular space] ⇌ Gly-Cys [periplasm]

149. Gly-Cys ABC transporter, periplasmatic
   ATP [cytosol] + Gly-Cys [periplasm] + H2O [cytosol] → ADP [cytosol] + Gly-Cys [cytosol] + H+ [cytosol] + phosphate [cytosol]

150. Glycerol diffusion extracellular to periplasm
   Glycerol [extracellular space] ⇌ Glycerol [periplasm]

151. Glycerol Transport via Channel, periplasmatic
   Glycerol [cytosol] ⇌ Glycerol [periplasm]

152. Glycyl-L-glutamine diffusion extracellular to periplasm
   Glycyl-L-glutamine [extracellular space] ⇌ Glycyl-L-glutamine [periplasm]

153. Glycyl-L-glutamine transport via ABC system, periplasmatic
   ATP [cytosol] + Glycyl-L-glutamine [periplasm] + H2O [cytosol] → ADP [cytosol] + Glycyl-L-glutamine [cytosol] + H+ [cytosol] + phosphate [cytosol]

154. Glycyl-L-glutamate diffusion extracellular to periplasm
   Glycyl-L-glutamate [extracellular space] ⇌ Glycyl-L-glutamate [periplasm]

155. Glycyl-L-glutamate transport via ABC system, periplasmatic
   ATP [cytosol] + Glycyl-L-glutamate [periplasm] + H2O [cytosol] → ADP [cytosol] + Glycyl-L-glutamate [cytosol] + H+ [cytosol] + phosphate [cytosol]

156. Glycylleucine diffusion extracellular to periplasm
   Glycylleucine [extracellular space] ⇌ Glycylleucine [periplasm]

157. Transport of Glycylleucine by the Apical Pept1 Amino Acid Transporters, periplasmatic
   Glycylleucine [periplasm] + H+ [periplasm] → Glycylleucine [cytosol] + H+ [cytosol]

158. Glycyl-L-methionine diffusion extracellular to periplasm
   Glycyl-L-methionine [extracellular space] ⇌ Glycyl-L-methionine [periplasm]

159. Glycyl-L-methionine transport via ABC system, periplasmatic
   ATP [cytosol] + Glycyl-L-methionine [periplasm] + H2O [cytosol] → ADP [cytosol] + Glycyl-L-methionine [cytosol] + H+ [cytosol] + phosphate [cytosol]

160. Glycylphenylalanine diffusion extracellular to periplasm
   Glycylphenylalanine [extracellular space] ⇌ Glycylphenylalanine [periplasm]

161. Glycyl-L-phenylalanine transport via ABC system, periplasmatic
   ATP [cytosol] + Glycylphenylalanine [periplasm] + H2O [cytosol] → ADP [cytosol] + Glycylphenylalanine [cytosol] + H+ [cytosol] + phosphate [cytosol]

162. Glycylproline diffusion extracellular to periplasm
   Glycylproline [extracellular space] ⇌ Glycylproline [periplasm]

163. Glycyl-L-proline transport via ABC system, periplasmatic
   ATP [cytosol] + Glycylproline [periplasm] + H2O [cytosol] → ADP [cytosol] + Glycylproline [cytosol] + H+ [cytosol] + phosphate [cytosol]

164. Glycyl-L-tyrosine diffusion extracellular to periplasm
   Glycyl-L-tyrosine [extracellular space] ⇌ Glycyl-L-tyrosine [periplasm]

165. Glycyl-L-tyrosine transport via ABC system, periplasmatic
   ATP [cytosol] + Glycyl-L-tyrosine [periplasm] + H2O [cytosol] → ADP [cytosol] + Glycyl-L-tyrosine [cytosol] + H+ [cytosol] + phosphate [cytosol]

166. Glycine diffusion extracellular to periplasm
   Glycine [extracellular space] ⇌ Glycine [periplasm]

167. Guanine diffusion extracellular to periplasm
   Guanine [extracellular space] ⇌ Guanine [periplasm]

168. guanine transport in via proton symport, periplasmatic
   Guanine [periplasm] + H+ [periplasm] → Guanine [cytosol] + H+ [cytosol]